4-aminobutanoate degradation in Clarias magur

Class: Amino-acid degradation. Proteins placed by automatic annotation (unreviewed entries).

Other members. Genes: aldh5a1 (DAT39_004444, A0A8J4X8K2)
